A KEGG organism pathway
Organism: Lysobacter yananisis (Prokaryotes > Bacteria > other Gammaproteobacteria > Lysobacter)
Projected from a reference pathway through KEGG orthologs, so not all of it need apply to this organism.

Reaction sequence 1
1) alpha-D-Glucose => alpha-D-Glucose 6-phosphate. ATP + alpha-D-Glucose <=> ADP + alpha-D-Glucose 6-phosphate (R01786, EC 2.7.1.2). Catalysed by glucokinase: RDV84_07700, glk (RDV84_14490), glk (RDV84_18535).
2) alpha-D-Glucose 6-phosphate <=> D-Fructose 6-phosphate (R13199, EC 5.3.1.9). Catalysed by glucose-6-phosphate isomerase: pgi (RDV84_16705).
3) D-Fructose 6-phosphate => D-Fructose 1,6-bisphosphate. ATP + D-Fructose 6-phosphate <=> ADP + D-Fructose 1,6-bisphosphate (R00756, EC 2.7.1.11). Catalysed by ATP-dependent phosphofructokinase / diphosphate-dependent phosphofructokinase: RDV84_02275.
4) D-Fructose 1,6-bisphosphate <=> Glycerone phosphate + D-Glyceraldehyde 3-phosphate (R01068, EC 4.1.2.13). Catalysed by fructose-bisphosphate aldolase, class I: RDV84_01695.
5) Glycerone phosphate <=> D-Glyceraldehyde 3-phosphate. D-Glyceraldehyde 3-phosphate <=> Glycerone phosphate (R01015, EC 5.3.1.1). Catalysed by triosephosphate isomerase (TIM): tpiA (RDV84_21410).
6) D-Glyceraldehyde 3-phosphate <=> 3-Phospho-D-glyceroyl phosphate. D-Glyceraldehyde 3-phosphate + Orthophosphate + NAD+ <=> 3-Phospho-D-glyceroyl phosphate + NADH + H+ (R01061, EC 1.2.1.12). Catalysed by glyceraldehyde 3-phosphate dehydrogenase (phosphorylating): gap (RDV84_01795).
7) 3-Phospho-D-glyceroyl phosphate <=> 3-Phospho-D-glycerate. ATP + 3-Phospho-D-glycerate <=> ADP + 3-Phospho-D-glyceroyl phosphate (R01512, EC 2.7.2.3). Catalysed by phosphoglycerate kinase: RDV84_01735.
8) 3-Phospho-D-glycerate <=> 2-Phospho-D-glycerate. 2-Phospho-D-glycerate <=> 3-Phospho-D-glycerate (R01518, EC 5.4.2.12). Catalysed by 2,3-bisphosphoglycerate-independent phosphoglycerate mutase: gpmI (RDV84_05245).
9) 2-Phospho-D-glycerate <=> Phosphoenolpyruvate. 2-Phospho-D-glycerate <=> Phosphoenolpyruvate + H2O (R00658, EC 4.2.1.11). Catalysed by enolase 1/2/3: eno (RDV84_24750).
10) Phosphoenolpyruvate => Pyruvate. ATP + Pyruvate <=> ADP + Phosphoenolpyruvate (R00200, EC 2.7.1.40). Catalysed by pyruvate kinase: pyk (RDV84_01710).

Reaction sequence 2
1) Oxaloacetate => Phosphoenolpyruvate. GTP + Oxaloacetate <=> GDP + Phosphoenolpyruvate + CO2 (R00431, EC 4.1.1.32). Catalysed by phosphoenolpyruvate carboxykinase (GTP): RDV84_01185. Alternatively: ITP + Oxaloacetate <=> IDP + Phosphoenolpyruvate + CO2 (R00726, EC 4.1.1.32). Catalysed by phosphoenolpyruvate carboxykinase (GTP): RDV84_01185.
2) Phosphoenolpyruvate <=> 2-Phospho-D-glycerate. Reaction R00658 (eno), as in step 9 of reaction sequence 1.
3) 2-Phospho-D-glycerate <=> 3-Phospho-D-glycerate. Reaction R01518 (gpmI), as in step 8 of reaction sequence 1.
4) 3-Phospho-D-glycerate <=> 3-Phospho-D-glyceroyl phosphate. Reaction R01512 (RDV84_01735), as in step 7 of reaction sequence 1.
5) 3-Phospho-D-glyceroyl phosphate <=> D-Glyceraldehyde 3-phosphate. Reaction R01061 (gap), as in step 6 of reaction sequence 1.
6) D-Glyceraldehyde 3-phosphate <=> Glycerone phosphate. Reaction R01015 (tpiA), as in step 5 of reaction sequence 1.
7) Glycerone phosphate + D-Glyceraldehyde 3-phosphate <=> D-Fructose 1,6-bisphosphate. Reaction R01068 (RDV84_01695), as in step 4 of reaction sequence 1.
8) D-Fructose 1,6-bisphosphate => D-Fructose 6-phosphate. D-Fructose 1,6-bisphosphate + H2O <=> D-Fructose 6-phosphate + Orthophosphate (R00762, EC 3.1.3.11). Catalysed by fructose-1,6-bisphosphatase I: RDV84_07140.

Reaction sequence 3
1) Pyruvate + Thiamin diphosphate => 2-(alpha-Hydroxyethyl)thiamine diphosphate. Pyruvate + Thiamin diphosphate <=> 2-(alpha-Hydroxyethyl)thiamine diphosphate + CO2 (R00014, EC 1.2.4.1). Catalysed by pyruvate dehydrogenase E1 component: aceE (RDV84_09415).
2) 2-(alpha-Hydroxyethyl)thiamine diphosphate + Enzyme N6-(lipoyl)lysine <=> [Dihydrolipoyllysine-residue acetyltransferase] S-acetyldihydrolipoyllysine + Thiamin diphosphate (R03270, EC 1.2.4.1). Catalysed by pyruvate dehydrogenase E1 component: aceE.
3) [Dihydrolipoyllysine-residue acetyltransferase] S-acetyldihydrolipoyllysine <=> Acetyl-CoA + Enzyme N6-(dihydrolipoyl)lysine. Acetyl-CoA + Enzyme N6-(dihydrolipoyl)lysine <=> CoA + [Dihydrolipoyllysine-residue acetyltransferase] S-acetyldihydrolipoyllysine (R02569, EC 2.3.1.12). Catalysed by pyruvate dehydrogenase E2 component (dihydrolipoyllysine-residue acetyltransferase): RDV84_03115.
- Alternative to steps 1-3: Pyruvate => Acetyl-CoA. Pyruvate + CoA + NAD+ <=> Acetyl-CoA + CO2 + NADH + H+ (R00209, EC 1.2.1.104). Catalysed by pyruvate dehydrogenase E1 component: aceE; dihydrolipoyl dehydrogenase: lpdA (RDV84_03105), lpdA (RDV84_18755); pyruvate dehydrogenase E2 component (dihydrolipoyllysine-residue acetyltransferase): RDV84_03115.
4) Enzyme N6-(dihydrolipoyl)lysine <=> Enzyme N6-(lipoyl)lysine. Enzyme N6-(dihydrolipoyl)lysine + NAD+ <=> Enzyme N6-(lipoyl)lysine + NADH + H+ (R07618, EC 1.8.1.4). Catalysed by dihydrolipoyl dehydrogenase: lpdA.

Further reactions
- beta-D-Glucose => beta-D-Glucose 6-phosphate. ATP + beta-D-Glucose <=> ADP + beta-D-Glucose 6-phosphate (R01600, EC 2.7.1.2). Catalysed by glucokinase: RDV84_07700, glk.
- alpha-D-Glucose 6-phosphate <=> beta-D-Glucose 6-phosphate (R02739, EC 5.1.3.15, 5.3.1.9). Catalysed by glucose-6-phosphate 1-epimerase: RDV84_11865; glucose-6-phosphate isomerase: pgi.
- alpha-D-Glucose 6-phosphate <=> beta-D-Fructose 6-phosphate (R02740, EC 5.3.1.9). Catalysed by glucose-6-phosphate isomerase: pgi.
- D-Fructose 6-phosphate <=> D-Fructose 1,6-bisphosphate. Diphosphate + D-Fructose 6-phosphate <=> Orthophosphate + D-Fructose 1,6-bisphosphate (R00764, EC 2.7.1.90). Catalysed by ATP-dependent phosphofructokinase / diphosphate-dependent phosphofructokinase: RDV84_02275.
- Pyruvate <=> Phosphoenolpyruvate. ATP + Pyruvate + H2O <=> AMP + Phosphoenolpyruvate + Orthophosphate (R00199, EC 2.7.9.2). Catalysed by pyruvate, water dikinase: ppsA (RDV84_18020).
- Acetate => Acetyl-CoA. ATP + Acetate + CoA <=> AMP + Diphosphate + Acetyl-CoA (R00235, EC 6.2.1.1). Catalysed by acetyl-CoA synthetase: acs (RDV84_05755).
- Ethanol <=> Acetaldehyde. Ethanol + NADP+ <=> Acetaldehyde + NADPH + H+ (R00746, EC 1.1.1.2). Catalysed by alcohol dehydrogenase (NADP+): RDV84_03150.
- Ethanol <=> Acetaldehyde. Ethanol + NAD+ <=> Acetaldehyde + NADH + H+ (R00754, EC 1.1.1.1). Catalysed by S-(hydroxymethyl)glutathione dehydrogenase / alcohol dehydrogenase: RDV84_09090; alcohol dehydrogenase, propanol-preferring: RDV84_04465.
- D-Glucose 1-phosphate <=> alpha-D-Glucose 6-phosphate (R00959, EC 5.4.2.2). Catalysed by phosphomannomutase / phosphoglucomutase: RDV84_05345.

The pathway described above: Glycolysis / Gluconeogenesis - Lysobacter yananisis
KEGG pathway lya00010
Class: Metabolism > Carbohydrate metabolism

Modules complete in this genome
- Glycolysis, core module involving three-carbon compounds (M00002)
- Gluconeogenesis, oxaloacetate => fructose-6P (M00003)
- Glycolysis (Embden-Meyerhof pathway), glucose => pyruvate (M00001)
- Pyruvate oxidation, pyruvate => acetyl-CoA (M00307)
